EMBL GEMs Marinomonas polaris DSM 16579: Sulfur metabolism
Organism: Marinomonas polaris DSM 16579
4 reactions and 4 genes.
The model file names no subsystems; reactions are grouped by the subsystem or pathway that their identifiers have in BiGG, VMH, KEGG or MetaCyc, so a group may be only a fragment of its pathway.

reaction | equation | compartment | EC | gene rule | PMID
Adenosine 5'-phosphosulfate reductase; | Adenosine 5'-phosphosulfate + Reduced thioredoxin -> AMP + 2 H+ + Sulfite + Oxidized thioredoxin | cytosol | 1.8.4.10 | WP_072838144.1 | -
Sulfite reductase (NADPH2) | 5 H+ + 3 NADPH + Sulfite -> 3 H2O + Hydrogen sulfide + 3 NADP+ | cytosol | 1.8.1.2 | WP_072838533.1 and WP_072841947.1 | -
FMNH2 dependent monooxygenase | Reduced FMN + O2 + Taurine -> Aminoacetaldehyde + FMN + H+ + H2O + Sulfite | cytosol | - | - | -
Aminoacetaldehyde oxidation | Aminoacetaldehyde + H2O + NAD+ -> Glycine + 2 H+ + NADH | cytosol | - | WP_072839725.1 | -